One subsystem of Gut microbiome atlas model msp_0156, a genome-scale metabolic model of unclassified Parabacteroides (metagenomic species pangenome msp_0156): 11 reactions.
The model file names no subsystems; reactions are grouped by the subsystem or pathway that their identifiers have in BiGG, VMH, KEGG or MetaCyc, so a group may be only a fragment of its pathway.

- NH3 + Doxifluridine → H2O + H+ + 5'-Deoxy-5-fluorocytidine in the cytosol. 5'-deoxy-5-fluorocytidine aminohydrolase (EC 3.5.4.5), no gene assigned.
- H2O + 2 H+ + 2-Fluoro-3-ureidopropionic acid → CO2 + NH3 + alpha-Fluoro-beta-alanine in the cytosol. alpha-fluoro-beta-ureidopropionic acid amidohydrolase (EC 3.5.1.6), no gene assigned.
- Ribose 1-phosphate + 5-FU ⇌ Phosphate + H+ + 5-Fluorouridine in the cytosol. 5-fluorouridine:phosphate alpha-D-ribosyltransferase (EC 2.4.2.3), no gene assigned.
- ATP + 5-Fluorouridine ⇌ ADP + 5-Fluorouridine monophosphate in the cytosol. ATP:5-fluorouridine 5'-phosphotransferase (EC 2.7.1.48), no gene assigned.
- PRPP + 5-FU → PPi + 5-Fluorouridine monophosphate in the cytosol. 5-fluorouridine monophosphate:diphosphate (EC 2.4.2.10), no gene assigned.
- PRPP + Mercaptopurine ⇌ PPi + 6-Thioinosine 5'-monophosphate in the cytosol. 6-thioinosine 5'-monophosphate:diphosphate (EC 2.4.2.8), no gene assigned.
- H2O + NAD + 6-Thioinosine 5'-monophosphate ⇌ NADH + H+ + 6-Thioxanthine 5'-monophosphate in the cytosol. 6-thioinosine 5'-monophosphate:NAD+ oxidoreductase (EC 1.1.1.205), no gene assigned.
- PRPP + 6-Methylmercaptopurine → PPi + 6-Methylthioinosine-5'-monophosphate in the cytosol. 6-methylthiopurine 5'-monophosphate ribonucleotide:diphosphate (EC 2.4.2.8), no gene assigned.
- PRPP + Thioguanine ⇌ PPi + 6-Thioguanosine monophosphate in the cytosol. 6-thioguanosine monophosphate:diphosphate (EC 2.4.2.8), no gene assigned.
- PPi + AMP + L-Glutamate + H+ + 6-Thioguanosine monophosphate → H2O + ATP + L-Glutamine + 6-Thioxanthine 5'-monophosphate in the cytosol. 6-thioxanthine 5'-monophosphate:L-glutamine amido-ligase (EC 6.3.5.2), no gene assigned.
- H2O + SN-38G → Glucuronate + SN-38 in the cytosol. SN38 glucuronide glucuronosohydrolase (EC 3.2.1.31), no gene assigned.

Subsystem: Drug metabolism - other enzymes